Oxidative phosphorylation - Leclercia sp. W17
KEGG pathway lee00190
Organism: Leclercia sp. W17 (Prokaryotes > Bacteria > Enterobacteria > Leclercia)
The steps and any description are KEGG's general ones. This genome's genes are matched to them by orthology.
Class: Metabolism > Energy metabolism

Reactions:
Succinate + Quinone => Fumarate + Hydroquinone. Quinone + Succinate <=> Hydroquinone + Fumarate (R02164, EC 1.3.5.1). Catalysed by succinate dehydrogenase flavoprotein subunit: DVA44_17225; succinate dehydrogenase iron-sulfur subunit: DVA44_17220; succinate dehydrogenase cytochrome b subunit: DVA44_17235; succinate dehydrogenase membrane anchor subunit: DVA44_17230; succinate dehydrogenase flavoprotein subunit: DVA44_21790; succinate dehydrogenase iron-sulfur subunit: DVA44_21795; succinate dehydrogenase subunit C: DVA44_21800; succinate dehydrogenase subunit D: DVA44_21805.
Ubiquinone + NADH + H+ => Ubiquinol + NAD+. Ubiquinone + NADH + H+ + 4 H+ <=> Ubiquinol + NAD+ + 4 H+ (R11945, EC 7.1.1.2). Catalysed by NADH-quinone oxidoreductase subunit A: DVA44_06965; NADH-quinone oxidoreductase subunit B: DVA44_06970; NADH-quinone oxidoreductase subunit E: DVA44_06980; NADH-quinone oxidoreductase subunit F: DVA44_06985; NADH-quinone oxidoreductase subunit G: DVA44_06990; NADH-quinone oxidoreductase subunit H: DVA44_06995; NADH-quinone oxidoreductase subunit I: DVA44_07000; NADH-quinone oxidoreductase subunit J: DVA44_07005; NADH-quinone oxidoreductase subunit K: DVA44_07010; NADH-quinone oxidoreductase subunit L: DVA44_07015; NADH-quinone oxidoreductase subunit M: DVA44_07020; NADH-quinone oxidoreductase subunit N: DVA44_07025; NADH-quinone oxidoreductase subunit C/D: DVA44_06975.

Other genes on the map:
DVA44_14915: NAD(P)/FAD-dependent oxidoreductase [K03885; EC 1.6.5.9]
DVA44_18665: protoheme IX farnesyltransferase [K02257; EC 2.5.1.141]
DVA44_18660: cytochrome o ubiquinol oxidase subunit IV [K02300]
DVA44_18655: cytochrome o ubiquinol oxidase subunit III [K02299]
DVA44_18650: cytochrome o ubiquinol oxidase subunit I [K02298; EC 7.1.1.3]
DVA44_18645: cytochrome o ubiquinol oxidase subunit II [K02297; EC 7.1.1.3]
DVA44_05415: cytochrome ubiquinol oxidase subunit I [K00425; EC 7.1.1.7]
DVA44_11535: cytochrome ubiquinol oxidase subunit I [K00425; EC 7.1.1.7]
DVA44_17190: cytochrome bd-I ubiquinol oxidase subunit CydA [K00425; EC 7.1.1.7]
cydB (DVA44_05410): cytochrome d ubiquinol oxidase subunit II [K00426; EC 7.1.1.7]
cydB (DVA44_11530): cytochrome d ubiquinol oxidase subunit II [K00426; EC 7.1.1.7]
DVA44_17185: cytochrome d ubiquinol oxidase subunit II [K00426; EC 7.1.1.7]
DVA44_17180: cytochrome bd-I oxidase subunit CydX [K00424; EC 7.1.1.7]
atpA (DVA44_23640): F0F1 ATP synthase subunit alpha [K02111; EC 7.1.2.2, 7.2.2.1]
atpD (DVA44_23650): F0F1 ATP synthase subunit beta [K02112; EC 7.1.2.2, 7.2.2.1]
DVA44_23645: F0F1 ATP synthase subunit gamma [K02115]
DVA44_23635: F0F1 ATP synthase subunit delta [K02113]
DVA44_23655: ATP synthase epsilon chain [K02114]
DVA44_23620: F0F1 ATP synthase subunit A [K02108]
DVA44_23630: ATP synthase subunit B [K02109]
DVA44_23625: ATP synthase subunit C [K02110]
DVA44_12040: inorganic diphosphatase [K01507; EC 3.6.1.1]
DVA44_21485: inorganic diphosphatase [K01507; EC 3.6.1.1]
ppk1 (DVA44_06230): polyphosphate kinase 1 [K00937; EC 2.7.4.1]
ppk2 (DVA44_11985): polyphosphate kinase 2 [K22468; EC 2.7.4.34]

Modules complete in this genome:
Fumarate reductase, prokaryotes (M00150)
Cytochrome bd ubiquinol oxidase (M00153)
NADH:quinone oxidoreductase, prokaryotes (M00144)
Succinate dehydrogenase, prokaryotes (M00149)
Cytochrome o ubiquinol oxidase (M00417)
F-type ATPase, prokaryotes and chloroplasts (M00157)
